Organism: Alternaria burnsii. Proteins placed by automatic annotation (unreviewed entries).

Sub-pathway: acetoacetate from (S)-3-hydroxy-3-methylglutaryl-CoA
Step 1 of 1: hydroxymethylglutaryl-CoA lyase (EC 4.1.3.4). Genes: GT037_009885 (A0A8H7B368)
  (3S)-3-hydroxy-3-methylglutaryl-CoA = acetoacetate + acetyl-CoA [RHEA:24404]

Pathway: (S)-3-hydroxy-3-methylglutaryl-CoA degradation (metabolic intermediate metabolism) in Alternaria burnsii.
